Ubiquinone biosynthesis in Paraburkholderia ribeironis

Class: Cofactor biosynthesis. Proteins placed by automatic annotation (unreviewed entries).

Member: chorismate lyase (EC 4.1.3.40). Genes: ubiC (BN2475_270084, A0A1N7S083)
  chorismate = 4-hydroxybenzoate + pyruvate [RHEA:16505]
Member: 4-hydroxybenzoate polyprenyltransferase (EC 2.5.1.39). Genes: ubiA (BN2475_380011, A0A1N7S5L4)
  all-trans-octaprenyl diphosphate + 4-hydroxybenzoate = 4-hydroxy-3-(all-trans-octaprenyl)benzoate + diphosphate [RHEA:27782]
Member: 2-methoxy-6-polyprenyl-1,4-benzoquinol methylase (EC 2.1.1.201); demethylmenaquinone methyltransferase (EC 2.1.1.163). Genes: ubiE (BN2475_70060, A0A1N7RLR4)
  a 2-methoxy-6-(all-trans-polyprenyl)benzene-1,4-diol + S-adenosyl-L-methionine = a 5-methoxy-2-methyl-3-(all-trans-polyprenyl)benzene-1,4-diol + S-adenosyl-L-homocysteine + H(+) [RHEA:28286]
  a 2-demethylmenaquinol + S-adenosyl-L-methionine = a menaquinol + S-adenosyl-L-homocysteine + H(+) [RHEA:42640]
Member: 4-hydroxy-3-polyprenylbenzoate decarboxylase (EC 4.1.1.98). Genes: ubiD (BN2475_250162, A0A1N7RZ54)
  a 4-hydroxy-3-(all-trans-polyprenyl)benzoate + H(+) = a 2-(all-trans-polyprenyl)phenol + CO2 [RHEA:41680]
Member: 3-demethylubiquinol 3-O-methyltransferase (EC 2.1.1.64); 2-polyprenyl-6-hydroxyphenol methylase (EC 2.1.1.222). Genes: ubiG (BN2475_250070, A0A1N7RYT3)
  a 3-demethylubiquinol + S-adenosyl-L-methionine = a ubiquinol + S-adenosyl-L-homocysteine + H(+) [RHEA:44380]
  a 3-(all-trans-polyprenyl)benzene-1,2-diol + S-adenosyl-L-methionine = a 2-methoxy-6-(all-trans-polyprenyl)phenol + S-adenosyl-L-homocysteine + H(+) [RHEA:31411]
Member: 3-demethoxyubiquinol 3-hydroxylase (EC 1.14.99.60). Genes: coq (BN2475_470216, A0A1N7SAX5)
  a 5-methoxy-2-methyl-3-(all-trans-polyprenyl)benzene-1,4-diol + AH2 + O2 = a 3-demethylubiquinol + A + H2O [RHEA:50908]
Other members. Genes: ubiB (BN2475_70057, A0A1N7RLR9), ubiJ (BN2475_70058, A0A1N7RLS7), BN2475_90023 (A0A1N7RMV7), ubiK (BN2475_100087, A0A1N7RPL1), BN2475_470072 (A0A1N7SB94)
